Lipoprotein biosynthesis (diacylglyceryl transfer) in Holdemania filiformis

Class: Protein modification. Proteins placed by automatic annotation (unreviewed entries).

Member: phosphatidylglycerol--prolipoprotein diacylglyceryl transferase (EC 2.5.1.145). Genes: lgt (DWY25_12600, A0A412FVI2)
  L-cysteinyl-[prolipoprotein] + a 1,2-diacyl-sn-glycero-3-phospho-(1'-sn-glycerol) = an S-1,2-diacyl-sn-glyceryl-L-cysteinyl-[prolipoprotein] + sn-glycerol 1-phosphate + H(+) [RHEA:56712]
